MapMan bin: Photosynthesis > photophosphorylation > linear electron flow > ferredoxin-NADP reductase (FNR) activity > ferredoxin-NADP oxidoreductase
Species: Secale cereale
Database: MapMan bin assignment (PLAZA 5.0)
Identifier: 1.1.5.2.1
Parent bin: Photosynthesis > photophosphorylation > linear electron flow > ferredoxin-NADP reductase (FNR) activity

Genes assigned to this bin (3):
- GWHGASIY019711
- GWHGASIY022861
- GWHGASIY023878
